Organism: Actinidia chinensis
Source: MapMan bin assignment (PLAZA 5.0)

Writer component BMI1 (4):
Actinidia04486, Actinidia21162, Actinidia24945, Actinidia32807

Writer component RING1 (4):
Actinidia18450, Actinidia30464, Actinidia05649, Actinidia39322

Regulatory component EMF1 (2):
Actinidia14666, Actinidia15734

Component LHP1 (2):
Actinidia31730, Actinidia05832

LHP1-regulatory component ELP1 (2):
Actinidia24269, Actinidia04785

MapMan bin: Chromatin organisation > post-translational histone modification > PRC1 bifunctional histone ubiquitination and methylation reader complex > core components
Identifier: 12.3.6.1
Parent bin: Chromatin organisation > post-translational histone modification > PRC1 bifunctional histone ubiquitination and methylation reader complex
Child terms with annotated genes: Chromatin organisation > post-translational histone modification > PRC1 bifunctional histone ubiquitination and methylation reader complex > core components > modification writer component BMI1 (4); Chromatin organisation > post-translational histone modification > PRC1 bifunctional histone ubiquitination and methylation reader complex > core components > modification writer component RING1 (4); Chromatin organisation > post-translational histone modification > PRC1 bifunctional histone ubiquitination and methylation reader complex > core components > regulatory component EMF1 (2); Chromatin organisation > post-translational histone modification > PRC1 bifunctional histone ubiquitination and methylation reader complex > core components > modification reader component LHP1 (2); Chromatin organisation > post-translational histone modification > PRC1 bifunctional histone ubiquitination and methylation reader complex > core components > LHP1-regulatory component ELP1 (2)
